Organism: Amycolatopsis vastitatis. Proteins placed by automatic annotation (unreviewed entries).

Sub-pathway: protein N(6)-(lipoyl)lysine from octanoyl-[acyl-carrier-protein]
Step 1 of 2: lipoyl(octanoyl) transferase (EC 2.3.1.181). Genes: lipB (CF165_43100, A0A229SN04)
  octanoyl-[ACP] + L-lysyl-[protein] = N(6)-octanoyl-L-lysyl-[protein] + holo-[ACP] + H(+) [RHEA:17665]
Step 2 of 2: lipoyl synthase (EC 2.8.1.8). Genes: lipA (CF165_43125, A0A229SNN2), lipA (CF165_29535, A0A229SYN4)
  [[Fe-S] cluster scaffold protein carrying a second [4Fe-4S](2+) cluster] + N(6)-octanoyl-L-lysyl-[protein] + 2 oxidized [2Fe-2S]-[ferredoxin] + 2 S-adenosyl-L-methionine + 4 H(+) = [[Fe-S] cluster scaffold protein] + N(6)-[(R)-dihydrolipoyl]-L-lysyl-[protein] + 4 Fe(3+) + 2 hydrogen sulfide + 2 5'-deoxyadenosine + 2 L-methionine + 2 reduced [2Fe-2S]-[ferredoxin] [RHEA:16585]

Pathway: protein lipoylation via endogenous pathway (protein modification) in Amycolatopsis vastitatis.
